Histidine metabolism in Bacteroides cellulosilyticus ERR2221326
Subsystem of AGORA2 Bacteroides cellulosilyticus ERR2221326, a genome-scale metabolic model of Bacteroides cellulosilyticus ERR2221326, version 2.01. It holds 13 reactions and 12 genes.

reaction | equation | compartment | EC | gene rule | PMID
ATP phosphoribosyltransferase | ATP + 5-Phospho-alpha-D-ribose 1-diphosphate => Diphosphate + 1-(5-Phosphoribosyl)-ATP | cytosol | 2.4.2.17 | ERR2221326.contigs.RAST.CDS.1875 | -
phosphoribosyl-ATP pyrophosphatase | Water + 1-(5-Phosphoribosyl)-ATP => proton + Diphosphate + 1-(5-Phosphoribosyl)-AMP | cytosol | 3.6.1.31 | ERR2221326.contigs.RAST.CDS.4253 and ERR2221326.contigs.RAST.CDS.4253 | -
phosphoribosyl-AMP cyclohydrolase | Water + 1-(5-Phosphoribosyl)-AMP => 1-(5-Phosphoribosyl)-5-[(5-phosphoribosylamino)methylideneamino]imidazole-4-carboxamide | cytosol | 3.5.4.19 | ERR2221326.contigs.RAST.CDS.4253 and ERR2221326.contigs.RAST.CDS.4253 | -
1-(5-phosphoribosyl)-5-[(5-phosphoribosylamino)methylideneamino)imidazole-4-carboxamide isomerase | 1-(5-Phosphoribosyl)-5-[(5-phosphoribosylamino)methylideneamino]imidazole-4-carboxamide <=> 5-[(5-phospho-1-deoxyribulos-1-ylamino)methylideneamino]-1-(5-phosphoribosyl)imidazole-4-carboxamide | cytosol | 5.3.1.16 | ERR2221326.contigs.RAST.CDS.4255 | -
Imidazole-glycerol-3-phosphate synthase | L-glutamine + 5-[(5-phospho-1-deoxyribulos-1-ylamino)methylideneamino]-1-(5-phosphoribosyl)imidazole-4-carboxamide => 5-Amino-1-(5-Phospho-D-ribosyl)imidazole-4-carboxamide + D-erythro-1-(Imidazol-4-yl)glycerol 3-phosphate + L-glutamate + proton | cytosol | 2.4.2.- | ERR2221326.contigs.RAST.CDS.4254 and ERR2221326.contigs.RAST.CDS.4256 | -
imidazoleglycerol-phosphate dehydratase | D-erythro-1-(Imidazol-4-yl)glycerol 3-phosphate => Water + 3-(Imidazol-4-yl)-2-oxopropyl phosphate | cytosol | 4.2.1.19 | ERR2221326.contigs.RAST.CDS.1878 | -
Histidinol-phosphate aminotransferase (EC 2.6.1.9) | 2-Oxoglutarate + L-Histidinol phosphate <=> L-glutamate + 3-(Imidazol-4-yl)-2-oxopropyl phosphate | cytosol | 2.6.1.9 | ERR2221326.contigs.RAST.CDS.1877 and unknown gene | -
histidinol-phosphatase | Water + L-Histidinol phosphate => L-Histidinol + hydrogenphosphate | cytosol | 3.1.3.15 | ERR2221326.contigs.RAST.CDS.1878 | -
L-histidinol:NAD+ oxidoreductase | L-Histidinol + Nicotinamide adenine dinucleotide <=> proton + L-Histidinal + Nicotinamide adenine dinucleotide - reduced | cytosol | - | ERR2221326.contigs.RAST.CDS.1876 | -
L-histidinal:NAD+ oxidoreductase | Water + L-Histidinal + Nicotinamide adenine dinucleotide => 2 proton + L-histidine + Nicotinamide adenine dinucleotide - reduced | cytosol | - | ERR2221326.contigs.RAST.CDS.1876 | -
Histidase | L-histidine => Ammonium + Urocanate | cytosol | 4.3.1.3 | ERR2221326.contigs.RAST.CDS.4472 or ERR2221326.contigs.RAST.CDS.4077 | -
Urocanase | Water + Urocanate => 4-Imidazolone-5-propanoate | cytosol | 4.2.1.49 | ERR2221326.contigs.RAST.CDS.4468 | -
Imidazolonepropionase | 4-Imidazolone-5-propanoate + Water => N-Formimidoyl-L-glutamate + proton | cytosol | 3.5.2.7 | ERR2221326.contigs.RAST.CDS.4470 | -

Genes: ERR2221326.contigs.RAST.CDS.1875, ERR2221326.contigs.RAST.CDS.4472, ERR2221326.contigs.RAST.CDS.4077, ERR2221326.contigs.RAST.CDS.1876, ERR2221326.contigs.RAST.CDS.1878, ERR2221326.contigs.RAST.CDS.1877, ERR2221326.contigs.RAST.CDS.4254, ERR2221326.contigs.RAST.CDS.4256, ERR2221326.contigs.RAST.CDS.4470, ERR2221326.contigs.RAST.CDS.4253, ERR2221326.contigs.RAST.CDS.4255, ERR2221326.contigs.RAST.CDS.4468